Menaquinone biosynthesis in Phenylobacterium zucineum HLK1

Genome GCF_000017265.1 (Alphaproteobacteria); 5 of 12 orthologous groups present.

- MenH, 2-succinyl-6-hydroxy-2,4-cyclohexadiene-1-carboxylate synthase (COG0596; EC 4.2.99.20): PHZ_RS04085 (WP_012521314.1, 380 aa), PHZ_RS04615 (WP_148216785.1, 319 aa), PHZ_RS05910 (WP_012521636.1, 526 aa), PHZ_RS06185 (WP_012521680.1, 321 aa), PHZ_RS07015 (WP_012521829.1, 298 aa), PHZ_RS09300 (WP_012522237.1, 289 aa), PHZ_RS12445 (WP_012522801.1, 301 aa), PHZ_RS12595 (WP_148216978.1, 320 aa), PHZ_RS12600 (WP_012522829.1, 330 aa), PHZ_RS14490 (WP_012523164.1, 301 aa), PHZ_RS15430 (WP_012523331.1, 378 aa), PHZ_RS15440 (WP_012523332.1, 291 aa), PHZ_RS16470 (WP_012523516.1, 249 aa), PHZ_RS17225 (WP_083771041.1, 352 aa), PHZ_RS17425 (WP_041373670.1, 264 aa), PHZ_RS18405 (WP_041374420.1, 292 aa)
  5-enolpyruvoyl-6-hydroxy-2-succinyl-cyclohex-3-ene-1-carboxylate = (1R,6R)-6-hydroxy-2-succinyl-cyclohexa-2,4-diene-1-carboxylate + pyruvate
- MenE/FadK, O-succinylbenzoic acid-CoA ligase (COG0318; EC 6.2.1.26): PHZ_RS03070 (WP_012521130.1, 591 aa), PHZ_RS03225 (WP_012521159.1, 595 aa), PHZ_RS03640 (WP_012521233.1, 527 aa), PHZ_RS03990 (WP_083770813.1, 576 aa), PHZ_RS06225 (WP_012521688.1, 616 aa), PHZ_RS06385 (WP_012521715.1, 468 aa), PHZ_RS07410 (WP_012521903.1, 584 aa), PHZ_RS09580 (WP_012522291.1, 517 aa), PHZ_RS10495 (WP_012522462.1, 519 aa), PHZ_RS11330 (WP_012522618.1, 544 aa), PHZ_RS11660 (WP_012522676.1, 565 aa), PHZ_RS13900 (WP_012523057.1, 515 aa), PHZ_RS13910 (WP_012523059.1, 533 aa), PHZ_RS13935 (WP_012523064.1, 490 aa), PHZ_RS13945 (WP_012523066.1, 624 aa), PHZ_RS14005 (WP_012523078.1, 503 aa), PHZ_RS15060 (WP_012523265.1, 512 aa), PHZ_RS15160 (WP_012523283.1, 548 aa), PHZ_RS16965 (WP_148216900.1, 527 aa), PHZ_RS18260 (WP_012523845.1, 585 aa), PHZ_RS23460 (WP_012522603.1, 563 aa)
  2-succinylbenzoate + ATP + CoA = 2-succinylbenzoyl-CoA + AMP + diphosphate
- FadM, 1,4-dihydroxy-2-naphthoyl-CoA hydrolase (COG0824; EC 3.1.2.28): PHZ_RS05455 (WP_012521558.1, 139 aa), PHZ_RS14115 (WP_012523100.1, 143 aa), PHZ_RS17135 (WP_148216996.1, 132 aa), PHZ_RS18400 (WP_012523872.1, 305 aa)
  1,4-dihydroxy-2-naphthoyl-CoA + H2O = 1,4-dihydroxy-2-naphthoate + CoA + H(+)
- Add, 6-amino-6-deoxyfutalosine deaminase (COG1816; EC 3.5.4.40): PHZ_RS16690 (WP_012523557.1, 341 aa)
  6-amino-6-deoxyfutalosine + H2O + H(+) = futalosine + NH4(+)
- MtnN, Futalosine hydrolase (COG0775; EC 3.2.2.26): PHZ_RS01940 (WP_012520915.1, 482 aa), PHZ_RS03895 (WP_012521276.1, 236 aa)
  futalosine + H2O = dehypoxanthine futalosine + hypoxanthine
Not found in this genome: MenF (COG1169), MenD (COG1165), MenC (COG1441), MenB (COG0447), MenA (COG1575), MqnA (COG1427), MqnD (COG2107)
